Gemmobacter-aquarius (paromita98/RECONSTRUCTION-OF-GENOME-SCALE-METABOLIC-MODEL): odd iso-branched-chain fatty acid biosynthesis
Organism: Paragemmobacter aquarius
71 reactions and 15 genes.

- 2-Oxoglutarate + L-Leucine <=> L-Glutamate + 4MOP in the cytosol. L-Leucine:2-oxoglutarate aminotransferase (EC 2.6.1.42), encoded by NZ_CP028918_1_3520090_3519260. KEGG R01090; MetaNetX MNXR96229.
- 2-Oxoglutarate + L-Valine <=> L-Glutamate + 3-Methyl-2-oxobutanoate in the cytosol. L-Valine:2-oxoglutarate aminotransferase (EC 2.6.1.42), encoded by NZ_CP028918_1_3520090_3519260. KEGG R01214; MetaNetX MNXR96230.
- 2-Oxoglutarate + L-Isoleucine <=> L-Glutamate + 3MOP in the cytosol. L-Isoleucine:2-oxoglutarate aminotransferase (EC 2.6.1.42), encoded by NZ_CP028918_1_3520090_3519260. KEGG R02199; MetaNetX MNXR96228.
- NAD + CoA + 3MOP => CO2 + NADH + 2-Methylbutyryl-CoA in the cytosol. (S)-3-methyl-2-oxopentanoate:NAD+ 2-oxidoreductase (CoA-methylbutanoylating) (EC 1.2.1.25), encoded by NZ_CP028918_1_1259404_1258487 or NZ_CP028918_1_2249053_2250015. MetaNetX MNXR102174.
- NAD + CoA + 3-Methyl-2-oxobutanoate => CO2 + NADH + Isobutyryl-CoA in the cytosol. 3-methyl-2-oxobutanoate:NAD+ oxidoreductase (CoA-mehtylpropanoylating) (EC 1.2.1.25), encoded by NZ_CP028918_1_1259404_1258487 or NZ_CP028918_1_2249053_2250015. KEGG R01210; MetaNetX MNXR102173.
- NAD + CoA + 4MOP => CO2 + NADH + Isovaleryl-CoA in the cytosol. 4-methyl-2-oxopentanoate:NAD+ oxidoreductase (CoA-mehtylpropanoylating) (EC 1.2.1.25), encoded by NZ_CP028918_1_1259404_1258487 or NZ_CP028918_1_2249053_2250015. KEGG R01651; MetaNetX MNXR102172.
- H+ + NADH + (2E)-Dodecenoyl-[acp] => NAD + Dodecanoyl-ACP in the cytosol. Dodecanoyl-[acyl-carrier protein]:malonyl-CoA C-acyltransferase(decarboxylating, oxoacyl- and enoyl-reducing) (EC 1.3.1.9), encoded by NZ_CP028918_1_1545898_1545125 or NZ_CP028918_1_2648561_2649319 or NZ_CP028918_1_2679812_2681389 or NZ_CP028918_1_485631_487130. KEGG R04724; MetaNetX MNXR109080.
- H+ + Dodecanoyl-ACP + Malonyl-acyl-carrierprotein- => CO2 + 3-oxotetradecanoyl-acp + ACP in the cytosol. dodecanoyl-[acyl-carrier-protein]:malonyl-[acyl-carrier-protein] C-acyltransferase (decarboxylating) (EC 2.3.1.179, 2.3.1.41), encoded by NZ_CP028918_1_1658668_1657700 or NZ_CP028918_1_1807571_1806372 or NZ_CP028918_1_2268821_2267562 or NZ_CP028918_1_2647274_2648494 or NZ_CP028918_1_2679812_2681389 or NZ_CP028918_1_485631_487130. KEGG R04726; MetaNetX MNXR109082.
- NADP + HMA <=> H+ + NADPH + 3-oxotetradecanoyl-acp in the cytosol. (3R)-3-Hydroxytetradecanoyl-[acyl-carrier-protein]:NADP+ oxidoreductase (EC 1.1.1.100), encoded by NZ_CP028918_1_2271131_2270397 or NZ_CP028918_1_2679812_2681389 or NZ_CP028918_1_485631_487130. KEGG R04566; MetaNetX MNXR94944.
- H2O + Dodecanoyl-ACP => H+ + ACP + ddca in the cytosol. Dodecanoyl-[acyl-carrier-protein] hydrolase (EC 3.1.2.21), encoded by NZ_CP028918_1_1860083_1857885 or NZ_CP028918_1_3041601_3039541. KEGG R04014; MetaNetX MNXR108591.
- (R)-3-Hydroxybutanoyl-[acyl-carrier protein] => H2O + But-2-enoyl-[acyl-carrier protein] in the cytosol. (3R)-3-Hydroxybutanoyl-[acyl-carrier-protein] hydro-lyase (EC 4.2.1.59, 4.2.1.58, 4.2.1.60, 4.2.1.61), encoded by NZ_CP028918_1_2645518_2646021. KEGG R04428; MetaNetX MNXR94886.
- H+ + NADH + But-2-enoyl-[acyl-carrier protein] => NAD + Butyryl-ACP in the cytosol. Butyryl-[acyl-carrier protein]:malonyl-CoA C-acyltransferase(decarboxylating, oxoacyl- and enoyl-reducing) (EC 1.3.1.9), encoded by NZ_CP028918_1_1545898_1545125 or NZ_CP028918_1_2648561_2649319 or NZ_CP028918_1_2679812_2681389 or NZ_CP028918_1_485631_487130. KEGG R04429; MetaNetX MNXR108883.
- H+ + Butyryl-ACP + Malonyl-acyl-carrierprotein- => CO2 + 3-Oxohexanoyl-[acp] + ACP in the cytosol. butyryl-[acyl-carrier protein]:malonyl-[acyl-carrier-protein] C-acyltransferase (decarboxylating) (EC 2.3.1.179, 2.3.1.41), encoded by NZ_CP028918_1_1658668_1657700 or NZ_CP028918_1_1807571_1806372 or NZ_CP028918_1_2268821_2267562 or NZ_CP028918_1_2647274_2648494 or NZ_CP028918_1_2679812_2681389 or NZ_CP028918_1_485631_487130. KEGG R04952; MetaNetX MNXR109245.
- NADP + D-3-Hydroxyhexanoyl-[acp] <=> H+ + NADPH + 3-Oxohexanoyl-[acp] in the cytosol. (3R)-3-Hydroxyhexanoyl-[acyl-carrier-protein]:NADP+ oxidoreductase (EC 1.1.1.100), encoded by NZ_CP028918_1_2271131_2270397 or NZ_CP028918_1_2679812_2681389 or NZ_CP028918_1_485631_487130. KEGG R04953; MetaNetX MNXR94952.
- H+ + NADPH + But-2-enoyl-[acyl-carrier protein] => NADP + Butyryl-ACP in the cytosol. Butyryl-[acyl-carrier protein]:malonyl-CoA C-acyltransferase(decarboxylating, oxoacyl- and enoyl-reducing and thioester-hydrolysing) (EC 1.3.1.39, 1.3.1.10), encoded by NZ_CP028918_1_1545898_1545125. KEGG R04430; MetaNetX MNXR108884.
- (R)-3-Hydroxyacyl-[acyl-carrier protein] <=> H2O + But-2-enoyl-[acyl-carrier protein] in the cytosol. 3-hydroxyacyl-[acyl-carrier-protein] dehydratase (n-C4:0) (EC 4.2.1.59, 4.2.1.58, 4.2.1.60, 4.2.1.61), encoded by NZ_CP028918_1_2645518_2646021.
- D-3-Hydroxyhexanoyl-[acp] <=> H2O + (2E)-Hexenoyl-[acp] in the cytosol. (3R)-3-Hydroxybutanoyl-[acyl-carrier-protein] hydro-lyase (EC 4.2.1.59, 4.2.1.58, 4.2.1.60, 4.2.1.61), encoded by NZ_CP028918_1_2645518_2646021 or NZ_CP028918_1_2679812_2681389 or NZ_CP028918_1_485631_487130. KEGG R04954; MetaNetX MNXR94887.
- H+ + NADH + (2E)-Hexenoyl-[acp] => NAD + Hexanoyl-ACP in the cytosol. Hexanoyl-[acyl-carrier protein]:malonyl-CoA C-acyltransferase(decarboxylating, oxoacyl- and enoyl-reducing) (EC 1.3.1.9), encoded by NZ_CP028918_1_1545898_1545125 or NZ_CP028918_1_2648561_2649319 or NZ_CP028918_1_2679812_2681389 or NZ_CP028918_1_485631_487130. KEGG R04955; MetaNetX MNXR109246.
- H+ + Hexanoyl-ACP + Malonyl-acyl-carrierprotein- => CO2 + 3-oxooctanoyl-acp + ACP in the cytosol. hexanoyl-[acyl-carrier protein]:malonyl-[acyl-carrier-protein] C-acyltransferase (decarboxylating) (EC 2.3.1.179, 2.3.1.41), encoded by NZ_CP028918_1_1658668_1657700 or NZ_CP028918_1_1807571_1806372 or NZ_CP028918_1_2268821_2267562 or NZ_CP028918_1_2647274_2648494 or NZ_CP028918_1_2679812_2681389 or NZ_CP028918_1_485631_487130. KEGG R04957; MetaNetX MNXR109248.
- NADP + (R)-3-Hydroxyoctanoyl-[acyl-carrier protein] <=> H+ + NADPH + 3-oxooctanoyl-acp in the cytosol. (3R)-3-Hydroxyoctanoyl-[acyl-carrier-protein]:NADP+ oxidoreductase (EC 1.1.1.100), encoded by NZ_CP028918_1_2271131_2270397 or NZ_CP028918_1_2679812_2681389 or NZ_CP028918_1_485631_487130. KEGG R04536; MetaNetX MNXR94953.
- H+ + NADPH + (2E)-Hexenoyl-[acp] => NADP + Hexanoyl-ACP in the cytosol. Hexanoyl-[acyl-carrier protein]:oxoacyl- and enoyl-reducing and thioester-hydrolysing) (EC 1.3.1.39, 1.3.1.10), encoded by NZ_CP028918_1_1545898_1545125 or NZ_CP028918_1_2679812_2681389 or NZ_CP028918_1_485631_487130. KEGG R04956; MetaNetX MNXR109247.
- R-3-hydroxypalmitoyl-acyl-carrierprotein- <=> H2O + (2E)-Hexadecenoyl-[acp] in the cytosol. (3R)-3-Hydroxypalmitoyl-[acyl-carrier-protein] hydro-lyase (EC 4.2.1.59, 4.2.1.58, 4.2.1.60, 4.2.1.61), encoded by NZ_CP028918_1_2645518_2646021 or NZ_CP028918_1_2679812_2681389 or NZ_CP028918_1_485631_487130. KEGG R04544; MetaNetX MNXR94881.
- H+ + NADH + (2E)-Hexadecenoyl-[acp] => NAD + hexadecanoyl-acp in the cytosol. Hexadecanoyl-[acyl-carrier protein]:malonyl-CoA C-acyltransferase(decarboxylating, oxoacyl- and enoyl-reducing) (EC 1.3.1.9), encoded by NZ_CP028918_1_1545898_1545125 or NZ_CP028918_1_2648561_2649319 or NZ_CP028918_1_2679812_2681389 or NZ_CP028918_1_485631_487130. KEGG R04969; MetaNetX MNXR109258.
- H+ + NADPH + (2E)-Hexadecenoyl-[acp] => NADP + hexadecanoyl-acp in the cytosol. Hexadecanoyl-[acyl-carrier protein:malonyl-CoA C-acyltransferase(decarboxylating, oxoacyl- and enoyl-reducing and thioester-hydrolysing) (EC 1.3.1.39, 1.3.1.10), encoded by NZ_CP028918_1_1545898_1545125 or NZ_CP028918_1_2679812_2681389 or NZ_CP028918_1_485631_487130. KEGG R04970; MetaNetX MNXR109259.
- H+ + NADH + (2E)-Hexadecenoyl-[acp] => NAD + Palmitoyl-ACP in the cytosol. trans hexadecenoyl-[acp] reductase (EC 1.3.1.9), encoded by NZ_CP028918_1_1545898_1545125 or NZ_CP028918_1_2648561_2649319.
- H+ + NADPH + (2E)-Hexadecenoyl-[acp] <=> NADP + Palmitoyl-ACP in the cytosol. trans hexadecenoyl-[acp] reductase (NADPH, B-specific) (EC 1.3.1.39, 1.3.1.10), encoded by NZ_CP028918_1_1545898_1545125.
- (R)-3-Hydroxyoctanoyl-[acyl-carrier protein] => H2O + (2E)-Octenoyl-[acp] in the cytosol. (3R)-3-Hydroxybutanoyl-[acyl-carrier-protein] hydro-lyase (EC 4.2.1.59, 4.2.1.58, 4.2.1.60, 4.2.1.61), encoded by NZ_CP028918_1_2645518_2646021 or NZ_CP028918_1_2679812_2681389 or NZ_CP028918_1_485631_487130. KEGG R04537; MetaNetX MNXR94888.
- H+ + NADH + (2E)-Octenoyl-[acp] => NAD + Octanoyl-ACP in the cytosol. Octanoyl-[acyl-carrier protein]:malonyl-CoA C-acyltransferase(decarboxylating, oxoacyl- and enoyl-reducing) (EC 1.3.1.9), encoded by NZ_CP028918_1_1545898_1545125 or NZ_CP028918_1_2648561_2649319 or NZ_CP028918_1_2679812_2681389 or NZ_CP028918_1_485631_487130. KEGG R04958; MetaNetX MNXR109249.
- H+ + Octanoyl-ACP + Malonyl-acyl-carrierprotein- => CO2 + 3-oxodecanoyl-acp + ACP in the cytosol. Octanoyl-[acyl-carrier protein]:malonyl-[acyl-carrier-protein] C-acyltransferase (decarboxylating) (EC 2.3.1.179, 2.3.1.41), encoded by NZ_CP028918_1_1658668_1657700 or NZ_CP028918_1_1807571_1806372 or NZ_CP028918_1_2268821_2267562 or NZ_CP028918_1_2647274_2648494 or NZ_CP028918_1_2679812_2681389 or NZ_CP028918_1_485631_487130. KEGG R04960; MetaNetX MNXR109251.
- H+ + NADPH + 3-oxodecanoyl-acp => NADP + (R)-3-Hydroxydecanoyl-[acyl-carrier protein] in the cytosol. (3R)-3-Hydroxydecanoyl-[acyl-carrier-protein]:NADP+ oxidoreductase (EC 1.1.1.100), encoded by NZ_CP028918_1_2271131_2270397 or NZ_CP028918_1_2679812_2681389 or NZ_CP028918_1_485631_487130. KEGG R04534; MetaNetX MNXR94941.
- (R)-3-Hydroxydecanoyl-[acyl-carrier protein] <=> H2O + (2E)-Decenoyl-[acp] in the cytosol. (3R)-3-Hydroxybutanoyl-[acyl-carrier-protein] hydro-lyase (EC 4.2.1.59, 4.2.1.58, 4.2.1.60, 4.2.1.61), encoded by NZ_CP028918_1_2645518_2646021 or NZ_CP028918_1_2679812_2681389 or NZ_CP028918_1_485631_487130. KEGG R04535; MetaNetX MNXR94876.
- H+ + NADH + (2E)-Decenoyl-[acp] => NAD + Decanoyl-ACP in the cytosol. Decanoyl-[acyl-carrier protein]:malonyl-CoA C-acyltransferase(decarboxylating, oxoacyl- and enoyl-reducing) (EC 1.3.1.9), encoded by NZ_CP028918_1_1545898_1545125 or NZ_CP028918_1_2648561_2649319 or NZ_CP028918_1_2679812_2681389 or NZ_CP028918_1_485631_487130. KEGG R04961; MetaNetX MNXR109252.
- H+ + Decanoyl-ACP + Malonyl-acyl-carrierprotein- => CO2 + 3-oxododecanoyl-acp + ACP in the cytosol. Decanoyl-[acyl-carrier protein]:malonyl-[acyl-carrier-protein] C-acyltransferase (decarboxylating) (EC 2.3.1.179, 2.3.1.41), encoded by NZ_CP028918_1_1658668_1657700 or NZ_CP028918_1_1807571_1806372 or NZ_CP028918_1_2268821_2267562 or NZ_CP028918_1_2647274_2648494 or NZ_CP028918_1_2679812_2681389 or NZ_CP028918_1_485631_487130. KEGG R04963; MetaNetX MNXR109254.
- NADP + D-3-Hydroxydodecanoyl-[acp] <=> H+ + NADPH + 3-oxododecanoyl-acp in the cytosol. (3R)-3-Hydroxydodecanoyl-[acyl-carrier-protein]:NADP+ oxidoreductase (EC 1.1.1.100), encoded by NZ_CP028918_1_2271131_2270397 or NZ_CP028918_1_2679812_2681389 or NZ_CP028918_1_485631_487130. KEGG R04964; MetaNetX MNXR94942.
- H2O + Decanoyl-ACP => H+ + ACP + Decanoate in the cytosol. fatty-acyl-ACP hydrolase (EC 3.1.2.14), no gene assigned. KEGG R08158; MetaNetX MNXR111735.
- H+ + NADPH + (2E)-Decenoyl-[acp] => NADP + Decanoyl-ACP in the cytosol. Decanoyl-[acyl-carrier protein]:malonyl-CoA C-acyltransferase(decarboxylating, oxoacyl- and enoyl-reducing and thioester-hydrolysing) (EC 1.3.1.39, 1.3.1.10), encoded by NZ_CP028918_1_1545898_1545125 or NZ_CP028918_1_2679812_2681389 or NZ_CP028918_1_485631_487130. KEGG R04962; MetaNetX MNXR109253.
- H2O + Octanoyl-ACP => H+ + ACP + octanoate in the cytosol. fatty-acyl-ACP hydrolase (EC 3.1.2.14), no gene assigned. KEGG R08157; MetaNetX MNXR111734.
- H+ + NADPH + (2E)-Octenoyl-[acp] => NADP + Octanoyl-ACP in the cytosol. Octanoyl-[acyl-carrier protein]:malonyl-CoA C-acyltransferase(decarboxylating, oxoacyl- and enoyl-reducing and thioester-hydrolysing) (EC 1.3.1.39, 1.3.1.10), encoded by NZ_CP028918_1_1545898_1545125 or NZ_CP028918_1_2679812_2681389 or NZ_CP028918_1_485631_487130. KEGG R04959; MetaNetX MNXR109250.
- HMA <=> H2O + (2E)-Tetradecenoyl-[acp] in the cytosol. (3R)-3-Hydroxypalmitoyl-[acyl-carrier-protein] hydro-lyase (EC 4.2.1.59, 4.2.1.58, 4.2.1.60, 4.2.1.61), encoded by NZ_CP028918_1_2645518_2646021 or NZ_CP028918_1_2679812_2681389 or NZ_CP028918_1_485631_487130. KEGG R04568; MetaNetX MNXR94879.
- H+ + NADH + (2E)-Tetradecenoyl-[acp] => NAD + Myristoyl-ACP in the cytosol. Tetradecanoyl-[acyl-carrier protein]:malonyl-CoA C-acyltransferase(decarboxylating, oxoacyl- and enoyl-reducing) (EC 1.3.1.9), encoded by NZ_CP028918_1_1545898_1545125 or NZ_CP028918_1_2648561_2649319 or NZ_CP028918_1_2679812_2681389 or NZ_CP028918_1_485631_487130. KEGG R04966; MetaNetX MNXR109255.
- H+ + Myristoyl-ACP + Malonyl-acyl-carrierprotein- => CO2 + 3-oxohexadecanoyl-acp + ACP in the cytosol. Tetradecanoyl-[acyl-carrier protein]:malonyl-[acyl-carrier-protein] C-acyltransferase (decarboxylating) (EC 2.3.1.179, 2.3.1.41), encoded by NZ_CP028918_1_1658668_1657700 or NZ_CP028918_1_1807571_1806372 or NZ_CP028918_1_2268821_2267562 or NZ_CP028918_1_2647274_2648494 or NZ_CP028918_1_2679812_2681389 or NZ_CP028918_1_485631_487130. KEGG R04968; MetaNetX MNXR109257.
- NADP + R-3-hydroxypalmitoyl-acyl-carrierprotein- <=> H+ + NADPH + 3-oxohexadecanoyl-acp in the cytosol. (3R)-3-Hydroxypalmitoyl-[acyl-carrier-protein]:NADP+ oxidoreductase (EC 1.1.1.100), encoded by NZ_CP028918_1_2271131_2270397 or NZ_CP028918_1_2679812_2681389 or NZ_CP028918_1_485631_487130. KEGG R04543; MetaNetX MNXR94946.
- H2O + Myristoyl-ACP => H+ + ACP + Myristic acid in the cytosol. fatty-acyl-ACP hydrolase (EC 3.1.2.14), no gene assigned. KEGG R08159; MetaNetX MNXR111736.
- H+ + NADPH + (2E)-Tetradecenoyl-[acp] => NADP + Myristoyl-ACP in the cytosol. Tetradecanoyl-[acyl-carrier protein]:malonyl-CoA C-acyltransferase(decarboxylating, oxoacyl- and enoyl-reducing and thioester-hydrolysing) (EC 1.3.1.39, 1.3.1.10), encoded by NZ_CP028918_1_1545898_1545125 or NZ_CP028918_1_2679812_2681389 or NZ_CP028918_1_485631_487130. KEGG R04967; MetaNetX MNXR109256.
- NADP + (R)-3-Hydroxybutanoyl-[acyl-carrier protein] <=> H+ + NADPH + Acetoacetyl-ACP in the cytosol. (3R)-3-Hydroxybutanoyl-[acyl-carrier protein]:NADP+ oxidoreductase (EC 1.1.1.100), encoded by NZ_CP028918_1_2271131_2270397 or NZ_CP028918_1_2679812_2681389 or NZ_CP028918_1_485631_487130. KEGG R04533; MetaNetX MNXR94951.
- H+ + Malonyl-acyl-carrierprotein- + Acetyl-ACP => CO2 + Acetoacetyl-ACP + ACP in the cytosol. Acyl-[acyl-carrier-protein]:malonyl-[acyl-carrier-protein] C-acyltransferase (decarboxylating) (EC 2.3.1.179, 2.3.1.41), encoded by NZ_CP028918_1_1658668_1657700 or NZ_CP028918_1_1807571_1806372 or NZ_CP028918_1_2268821_2267562 or NZ_CP028918_1_2647274_2648494 or NZ_CP028918_1_2679812_2681389 or NZ_CP028918_1_485631_487130. KEGG R04355; MetaNetX MNXR100912.
- H+ + NADPH + (2E)-Dodecenoyl-[acp] => NADP + Dodecanoyl-ACP in the cytosol. Dodecanoyl-[acyl-carrier protein]: malonyl-CoA C-acyltransferase(decarboxylating, oxoacyl- and enoyl-reducing and thioester-hydrolysing) (EC 1.3.1.39, 1.3.1.10), encoded by NZ_CP028918_1_1545898_1545125 or NZ_CP028918_1_2679812_2681389 or NZ_CP028918_1_485631_487130. KEGG R04725; MetaNetX MNXR109081.
- H+ + NADH + trans-2,3-Dehydroacyl-[acyl-carrier protein] => NAD + Acyl-[acyl-carrier protein] in the cytosol. acyl-[acyl-carrier-protein]:NAD+ oxidoreductase (EC 1.3.1.9), encoded by NZ_CP028918_1_1545898_1545125 or NZ_CP028918_1_2648561_2649319. KEGG R01403; MetaNetX MNXR106970.
- H+ + NADPH + trans-2,3-Dehydroacyl-[acyl-carrier protein] => NADP + Acyl-[acyl-carrier protein] in the cytosol. Acyl-[acyl-carrier protein]:NADP+ oxidoreductase (A-specific) (EC 1.3.1.39, 1.3.1.10), encoded by NZ_CP028918_1_1545898_1545125. KEGG R01404; MetaNetX MNXR106971.
- R-3-hydroxypalmitoyl-acyl-carrierprotein- <=> H2O + 2-Hexadecenoyl-[acyl-carrier protein] in the cytosol. (3R)-3-Hydroxypalmitoyl-[acyl-carrier protein] hydro-lyase (EC 4.2.1.59, 4.2.1.58, 4.2.1.60, 4.2.1.61), encoded by NZ_CP028918_1_2645518_2646021.
- H+ + NADH + (2E)-Octadecenoyl-[acp] => NAD + Stearoyl-[acyl-carrier protein] in the cytosol. rxn07579 (EC 1.3.1.9), encoded by NZ_CP028918_1_1545898_1545125 or NZ_CP028918_1_2648561_2649319. KEGG R07765; MetaNetX MNXR111353.
- H2O + Stearoyl-[acyl-carrier protein] => H+ + ACP + ocdca in the cytosol. RXN-9548 (EC 3.1.2.14), no gene assigned.
- H+ + NADPH + 3-oxo-cis-dodec-5-enoyl-[acyl-carrier protein] <=> NADP + (R)-3-hydroxy-cis-dodec-5-enoyl-[acyl-carrier protein] in the cytosol. 3-oxoacyl-[acyl-carrier-protein] reductase (n-C12:1) (EC 1.1.1.100), encoded by NZ_CP028918_1_2271131_2270397.
- (R)-3-hydroxy-cis-dodec-5-enoyl-[acyl-carrier protein] => H2O + trans-3-cis-5-dodecenoyl-[acyl-carrier protein] in the cytosol. 3-hydroxyacyl-[acyl-carrier-protein] dehydratase (n-C12:1) (EC 4.2.1.59, 4.2.1.58, 4.2.1.60, 4.2.1.61), encoded by NZ_CP028918_1_2645518_2646021.
- H+ + NADH + trans-3-cis-5-dodecenoyl-[acyl-carrier protein] <=> NAD + cis-dodec-5-enoyl-[acyl-carrier protein] in the cytosol. enoyl-[acyl-carrier-protein] reductase (NADH) (n-C12:1) (EC 1.3.1.9), encoded by NZ_CP028918_1_1545898_1545125 or NZ_CP028918_1_2648561_2649319.
- H+ + NADPH + trans-3-cis-5-dodecenoyl-[acyl-carrier protein] <=> NADP + cis-dodec-5-enoyl-[acyl-carrier protein] in the cytosol. enoyl-[acyl-carrier-protein] reductase (NADPH) (n-C12:1) (EC 1.3.1.39, 1.3.1.10), encoded by NZ_CP028918_1_1545898_1545125.
- H+ + NADPH + 3-oxo-cis-myristol-7-eoyl-[acyl-carrier protein] <=> NADP + (R)-3-hydroxy-cis-myristol-7-eoyl-[acyl-carrier protein] in the cytosol. 3-oxoacyl-[acyl-carrier-protein] reductase (n-C14:1) (EC 1.1.1.100), encoded by NZ_CP028918_1_2271131_2270397.
- (R)-3-hydroxy-cis-myristol-7-eoyl-[acyl-carrier protein] => H2O + trans-3-cis-7-myristoleoyl-[acyl-carrier protein] in the cytosol. 3-hydroxyacyl-[acyl-carrier-protein] dehydratase (n-C14:1) (EC 4.2.1.59, 4.2.1.58, 4.2.1.60, 4.2.1.61), encoded by NZ_CP028918_1_2645518_2646021.
- H+ + NADH + trans-3-cis-7-myristoleoyl-[acyl-carrier protein] <=> NAD + Tetradecenoyl-ACP in the cytosol. enoyl-[acyl-carrier-protein] reductase (NADH) (n-C14:1) (EC 1.3.1.9), encoded by NZ_CP028918_1_1545898_1545125 or NZ_CP028918_1_2648561_2649319.
- H+ + NADPH + trans-3-cis-7-myristoleoyl-[acyl-carrier protein] <=> NADP + Tetradecenoyl-ACP in the cytosol. enoyl-[acyl-carrier-protein] reductase (NADPH) (n-C14:1) (EC 1.3.1.39, 1.3.1.10), encoded by NZ_CP028918_1_1545898_1545125.
- H+ + NADPH + 3-oxo-cis-palm-9-eoyl-[acyl-carrier protein] <=> NADP + (R)-3-hydroxy-cis-palm-9-eoyl-[acyl-carrier protein] in the cytosol. 3-oxoacyl-[acyl-carrier-protein] reductase (n-C16:1) (EC 1.1.1.100), encoded by NZ_CP028918_1_2271131_2270397.
- (R)-3-hydroxy-cis-palm-9-eoyl-[acyl-carrier protein] => H2O + trans-3-cis-9-palmitoleoyl-[acyl-carrier protein] in the cytosol. 3-hydroxyacyl-[acyl-carrier-protein] dehydratase (n-C16:1) (EC 4.2.1.59, 4.2.1.58, 4.2.1.60, 4.2.1.61), encoded by NZ_CP028918_1_2645518_2646021.
- H+ + NADH + trans-3-cis-9-palmitoleoyl-[acyl-carrier protein] <=> NAD + Hexadecenoyl-ACP in the cytosol. enoyl-[acyl-carrier-protein] reductase (NADH) (n-C16:1) (EC 1.3.1.9), encoded by NZ_CP028918_1_1545898_1545125 or NZ_CP028918_1_2648561_2649319.
- H+ + NADPH + trans-3-cis-9-palmitoleoyl-[acyl-carrier protein] <=> NADP + Hexadecenoyl-ACP in the cytosol. enoyl-[acyl-carrier-protein] reductase (NADPH) (n-C16:1) (EC 1.3.1.39, 1.3.1.10), encoded by NZ_CP028918_1_1545898_1545125.
- H+ + NADPH + 3-Oxooctadecanoyl-[acyl-carrier protein] <=> NADP + R-3-Hydroxyoctadecanoyl-acyl-carrierprotein- in the cytosol. 3-oxoacyl-[acyl-carrier-protein] reductase (n-C18:0) (EC 1.1.1.100), encoded by NZ_CP028918_1_2271131_2270397.
- R-3-Hydroxyoctadecanoyl-acyl-carrierprotein- => H2O + trans-octadec-2-enoyl-[acyl-carrier protein] in the cytosol. 3-hydroxyacyl-[acyl-carrier-protein] dehydratase (n-C18:0) (EC 4.2.1.59, 4.2.1.58, 4.2.1.60, 4.2.1.61), encoded by NZ_CP028918_1_2645518_2646021. KEGG R07764; MetaNetX MNXR94883.
- H+ + NADPH + 3-oxo-cis-vacc-11-enoyl-[acyl-carrier protein] <=> NADP + (R)-3-hydroxy-cis-vacc-11-enoyl-[acyl-carrier protein] in the cytosol. 3-oxoacyl-[acyl-carrier-protein] reductase (n-C18:1) (EC 1.1.1.100), encoded by NZ_CP028918_1_2271131_2270397.
- (R)-3-hydroxy-cis-vacc-11-enoyl-[acyl-carrier protein] => H2O + trans-3-cis-11-vacceoyl-[acyl-carrier protein] in the cytosol. 3-hydroxyacyl-[acyl-carrier-protein] dehydratase (n-C18:1) (EC 4.2.1.59, 4.2.1.58, 4.2.1.60, 4.2.1.61), encoded by NZ_CP028918_1_2645518_2646021.
- H+ + NADH + trans-3-cis-11-vacceoyl-[acyl-carrier protein] <=> NAD + Octadecenoyl-ACP in the cytosol. enoyl-[acyl-carrier-protein] reductase (NADH) (n-C18:1) (EC 1.3.1.9), encoded by NZ_CP028918_1_1545898_1545125 or NZ_CP028918_1_2648561_2649319.
- H+ + NADPH + trans-3-cis-11-vacceoyl-[acyl-carrier protein] <=> NADP + Octadecenoyl-ACP in the cytosol. enoyl-[acyl-carrier-protein] reductase (NADPH) (n-C18:1) (EC 1.3.1.39, 1.3.1.10), encoded by NZ_CP028918_1_1545898_1545125.
- H2O + Octadecanoyl-ACP => H+ + ACP + ocdca in the cytosol. fatty-acyl-ACP hydrolase (EC 3.1.2.14), no gene assigned.